Glycine biosynthesis in Geodermatophilus telluris

Class: Amino-acid biosynthesis. Proteins placed by automatic annotation (unreviewed entries).

Sub-pathway: glycine from L-serine
Step 1 of 1: glycine hydroxymethyltransferase (EC 2.1.2.1). Genes: glyA (SAMN05660690_3504, A0A1G6S996), glyA (SAMN05660690_3710, A0A1G6T3I7)
  (6R)-5,10-methylene-5,6,7,8-tetrahydrofolate + glycine + H2O = (6S)-5,6,7,8-tetrahydrofolate + L-serine [RHEA:15481]
